Fatty Acid Metabolism in Chryseobacterium haifense DSM 19056
Subsystem of EMBL GEMs Chryseobacterium haifense DSM 19056, a genome-scale metabolic model of Chryseobacterium haifense DSM 19056. It holds 3 reactions.
The model file names no subsystems; reactions are grouped by the subsystem or pathway that their identifiers have in BiGG, VMH, KEGG or MetaCyc, so a group may be only a fragment of its pathway.

1. Fatty acid oxidation (tetradecanoate) (FAO1)
   ATP + 7 CoA + 6 FAD + 6 H2O + 6 NAD+ + Tetradecanoate (n-C14:0) => 7 Acetyl-CoA + AMP + 6 FADH2 + 6 H+ + 6 NADH + Diphosphate  (cytosol)

2. FAO10
   ATP + 9 CoA + 7 FAD + 8 H2O + 8 NAD+ + Octadecenoate (n-C18:1) => 9 Acetyl-CoA + AMP + 7 FADH2 + 8 H+ + 8 NADH + Diphosphate  (cytosol)

3. Fatty acid oxidation (octadecanoate) (FAO3)
   ATP + 9 CoA + 8 FAD + 8 H2O + 8 NAD+ + Octadecanoate (n-C18:0) => 9 Acetyl-CoA + AMP + 8 FADH2 + 8 H+ + 8 NADH + Diphosphate  (cytosol)